A KEGG organism pathway
Organism: Ostreococcus lucimarinus (Eukaryotes > Plants > Green algae > Mamiellophyceae)
Projected from a reference pathway through KEGG orthologs, so not all of it need apply to this organism.

Reactions
* L-Tyrosine => 3-(4-Hydroxyphenyl)pyruvate. L-Tyrosine + 2-Oxoglutarate <=> 3-(4-Hydroxyphenyl)pyruvate + L-Glutamate (R00734, EC 2.6.1.1, 2.6.1.5). Catalysed by tyrosine aminotransferase: OSTLU_3820; aspartate aminotransferase, mitochondrial: OSTLU_31597; bifunctional aspartate aminotransferase and glutamate/aspartate-prephenate aminotransferase: OSTLU_89248.

The pathway described above: Isoquinoline alkaloid biosynthesis - Ostreococcus lucimarinus
KEGG pathway olu00950
Class: Metabolism > Biosynthesis of other secondary metabolites
